Yersinia intermedia SCPM-O-B-8114 (334)
=======================================

Carbohydrate-active enzymes of this genome, by CAZy family (locus or protein name [GenBank protein]).
Taxonomy ID: 631
Lineage: cellular organisms; Bacteria; Pseudomonadati; Pseudomonadota; Gammaproteobacteria; Enterobacterales; Yersiniaceae; Yersinia
Glycoside Hydrolases (GH) in 48 proteins; GlycosylTransferases (GT) in 48 proteins; Polysaccharide Lyases (PL) in 4 proteins; Carbohydrate Esterases (CE) in 5 proteins; Auxiliary Activitys (AA) in 1 proteins; Carbohydrate-Binding Modules (CBM) in 10 proteins

GH1
  PGT30_015355 [XRM14879.1]
  PGT30_015470 (AscB) [XRM14902.1]
  PGT30_016975 [XRM15169.1]
  PGT30_014450 [XRM14716.1]
  PGT30_009235 [XRM18266.1]
  PGT30_000055 [XRM16194.1]
GH2
  PGT30_008495 [XRM17689.1]
  PGT30_013470 [XRM14532.1]
GH3
  PGT30_012970 (NagZ) [XRM14436.1]
  PGT30_020320 [XRM15766.1]
GH4
  PGT30_001125 [XRM18415.1]
  PGT30_005955 [XRM17240.1]
  PGT30_003445 [XRM16803.1]
GH5
  PGT30_008360 [XRM18251.1]
GH8
  PGT30_000600 (BcsZ) [XRM16288.1]
GH13
  PGT30_002110 (TreC) [XRM16566.1]
  PGT30_000135 [XRM16209.1]
  PGT30_008930 (AmyA) [XRM17765.1]
GH20
  PGT30_006460 [XRM17328.1]
GH23
  PGT30_003810 (MltC) [XRM16861.1]
  PGT30_012175 [XRM14286.1]
  PGT30_016400 (MltF) [XRM15066.1]
  PGT30_018800 (SltY) [XRM15496.1]
GH23+CBM50+CBM50
  PGT30_017240 (MltD) [XRM15219.1]
GH24
  PGT30_005730 [XRM17203.1]
  PGT30_011360 [XRM14135.1]
  PGT30_014545 [XRM14733.1]
GH28
  PGT30_014710 [XRM14759.1]
  PGT30_021380 [XRM15949.1]
GH31
  PGT30_004160 [XRM16926.1]
GH32
  PGT30_019025 [XRM15538.1]
  PGT30_003570 [XRM16824.1]
  PGT30_003580 [XRM16826.1]
GH36
  PGT30_014310 [XRM14691.1]
GH73
  PGT30_008675 (FlgJ) [XRM18255.1]
GH77
  PGT30_000920 (MalQ) [XRM16349.1]
GH102
  PGT30_004430 (MltA) [XRM16976.1]
GH103
  PGT30_009955 [XRM17937.1]
  PGT30_015440 (MltB) [XRM14896.1]
GH105
  PGT30_014715 [XRM14760.1]
GH171
  PGT30_020310 [XRM15764.1]
GH186
  PGT30_013200 [XRM18307.1]
GT2
  PGT30_013490 [XRM14535.1]
  PGT30_017305 [XRM15230.1]
  PGT30_021895 [XRM16036.1]
  PGT30_012035 (ArnC) [XRM14261.1]
  PGT30_015725 [XRM14940.1]
  PGT30_001225 [XRM16405.1]
  PGT30_005570 [XRM17176.1]
  PGT30_000590 (BcsA) [XRM16287.1]
  PGT30_013195 (MdoH) [XRM14478.1]
  PGT30_009320 (PgaC) [XRM17825.1]
  PGT30_005565 (fragment) [XRM17175.1]
GT4
  PGT30_019070 [XRM18367.1]
  PGT30_007555 [XRM18233.1]
  PGT30_005580 [XRM17178.1]
  PGT30_007560 [XRM17528.1]
  PGT30_005595 [XRM17181.1]
  PGT30_005575 [XRM17177.1]
  PGT30_007505 [XRM17518.1]
GT5
  PGT30_000880 (GlgA) [XRM18411.1]
GT9
  PGT30_019120 (RfaQ) [XRM15556.1]
  PGT30_021880 (RfaF) [XRM16034.1]
  PGT30_021885 (RfaC) [XRM16035.1]
  PGT30_001220 [XRM16404.1]
GT19
  PGT30_004590 (LpxB) [XRM17007.1]
GT25
  PGT30_003745 [XRM16854.1]
GT26
  PGT30_021300 (WecG) [XRM15934.1]
GT28
  PGT30_018425 (MurG) [XRM15426.1]
GT30
  PGT30_021890 (WaaA) [XRM18397.1]
GT35
  PGT30_000885 (GlgP) [XRM16343.1]
  PGT30_013520 [XRM14540.1]
  PGT30_000915 (MalP) [XRM16348.1]
GT41
  PGT30_004940 [XRM17064.1]
GT51
  PGT30_009535 [XRM17862.1]
  PGT30_001015 (MrcA) [XRM16367.1]
  PGT30_016230 (PbpC) [XRM15035.1]
  PGT30_002310 (MtgA) [XRM16603.1]
  PGT30_018170 (MrcB) [XRM15378.1]
GT56
  PGT30_021310 [XRM15936.1]
GT60
  PGT30_003635 [XRM16834.1]
GT83
  PGT30_012020 (ArnT) [XRM14258.1]
GT84+GH189+GH94
  PGT30_005070 [XRM17088.1]
GT107+GT107
  PGT30_015745 [XRM14944.1]
GT119
  PGT30_018430 (FtsW) [XRM15427.1]
  PGT30_006270 (MrdB) [XRM17296.1]
GT120
  PGT30_021305 (WzyE) [XRM15935.1]
GT121
  PGT30_019115 (Waal-pS) [XRM15555.1]
  PGT30_012860 [XRM14414.1]
GTnc
  PGT30_019055 [XRM15544.1]
PL2
  PGT30_012260 [XRM18301.1]
  PGT30_000640 [XRM16296.1]
PL22
  PGT30_012310 (OgL) [XRM14311.1]
PL38
  PGT30_007130 [XRM17452.1]
CE4+GH153
  PGT30_009315 (PgaB) [XRM17824.1]
CE8
  PGT30_019040 [XRM15541.1]
CE9
  PGT30_006430 (NagA) [XRM17322.1]
  PGT30_014295 (NagA) [XRM14688.1]
CE11
  PGT30_018395 (LpxC) [XRM15420.1]
AA10
  PGT30_012850 [XRM14412.1]
CBM6
  PGT30_016225 [XRM15034.1]
CBM32
  PGT30_000645 [XRM16297.1]
CBM34+GH13
  PGT30_005160 (MalZ) [XRM17103.1]
CBM48+GH13
  PGT30_000870 (GlgX) [XRM16341.1]
  PGT30_000865 (GlgB) [XRM16340.1]
CBM50
  PGT30_009495 (ActS) [XRM18270.1]
  PGT30_009855 (MepM) [XRM17918.1]
  PGT30_017960 (NlpD) [XRM18358.1]
CBM50+CBM50
  PGT30_020110 (AmiB) [XRM18381.1]